One subsystem of Pseudomonas chlororaphis (jmcamza/biotech-strains-gems), a genome-scale metabolic model of Pseudomonas chlororaphis: 20 reactions and 19 genes.
The model file names no subsystems; reactions are grouped by the subsystem or pathway that their identifiers have in BiGG, VMH, KEGG or MetaCyc, so a group may be only a fragment of its pathway.

1. 3-hydroxyisobutyryl-CoA hydrolase, EC 3.1.2.4
   H2O + (S)-3-Hydroxyisobutyryl-CoA → Coenzyme A + H+ + 3-Hydroxy-2-methylpropanoate  (cytosol)

2. 3-hydroxyisobutyrate dehydrogenase, EC 1.1.1.35
   Nicotinamide adenine dinucleotide + 3-Hydroxy-2-methylpropanoate → H+ + Nicotinamide adenine dinucleotide - reduced + (S)-Methylmalonate semialdehyde  (cytosol)
   Genes: WP_038630543.1

3. Acetolactate synthase, EC 2.2.1.6
   H+ + 2 Pyruvate → (S)-2-Acetolactate + CO2  (cytosol)
   Genes: WP_007924620.1 and WP_007924621.1

4. Ketol-acid reductoisomerase (2,3-dihydroxy-3-methylbutanoate), EC 1.1.1.86
   (R)-2,3-Dihydroxy-3-methylbutanoate + Nicotinamide adenine dinucleotide phosphate ⇌ (S)-2-Acetolactate + H+ + Nicotinamide adenine dinucleotide phosphate - reduced  (cytosol)
   Genes: WP_007959661.1

5. Acyl CoA dehydrogenase  isobutyryl CoA, EC 1.3.99.2
   O2 + 2 Isobutyryl-CoA → 2 H2O + 2 2-Methylprop-2-enoyl-CoA  (cytosol)
   Genes: WP_009047934.1 or WP_016705236.1

6. Dihydroxy-acid dehydratase (2,3-dihydroxy-3-methylbutanoate), EC 4.2.1.9
   (R)-2,3-Dihydroxy-3-methylbutanoate → 3-Methyl-2-oxobutanoate + H2O  (cytosol)
   Genes: WP_007930096.1 or WP_038634476.1 or WP_038636062.1

7. 2-isopropylmalate synthase, EC 2.3.3.13
   3-Methyl-2-oxobutanoate + Acetyl-CoA + H2O → 3-Carboxy-3-hydroxy-4-methylpentanoate + Coenzyme A + H+  (cytosol)
   Genes: WP_009050632.1

8. 2-isopropylmalate hydratase, EC 4.2.1.33
   2-Isopropylmaleate + H2O ⇌ 3-Carboxy-3-hydroxy-4-methylpentanoate  (cytosol)
   Genes: WP_009043027.1 and WP_016704914.1

9. Valine dehydrogenase, EC 1.4.1.23, 1.4.1.9
   H2O + Nicotinamide adenine dinucleotide + L-Valine ⇌ 3-Methyl-2-oxobutanoate + H+ + Nicotinamide adenine dinucleotide - reduced + Ammonium  (cytosol)
   Genes: WP_007932382.1

10. Valine transaminase, EC 2.6.1.6
   2-Oxoglutarate + L-Valine ⇌ 3-Methyl-2-oxobutanoate + L-Glutamate  (cytosol)
   Genes: WP_009048405.1

11. Isoleucine transaminase, EC 2.6.1.42
   2-Oxoglutarate + L-Isoleucine ⇌ (S)-3-Methyl-2-oxopentanoate + L-Glutamate  (cytosol)
   Genes: WP_009048405.1

12. Leucine transaminase, EC 2.6.1.67
   2-Oxoglutarate + L-Leucine ⇌ 4-Methyl-2-oxopentanoate + L-Glutamate  (cytosol)
   Genes: WP_009048405.1

13. L leucine dehydrogenase, EC 1.4.1.9
   H2O + L-Leucine + Nicotinamide adenine dinucleotide ⇌ 4-Methyl-2-oxopentanoate + H+ + Nicotinamide adenine dinucleotide - reduced + Ammonium  (cytosol)
   Genes: WP_007932382.1

14. 3-isopropylmalate dehydrogenase, EC 1.1.1.85
   3-Carboxy-2-hydroxy-4-methylpentanoate + Nicotinamide adenine dinucleotide → 3-Carboxy-4-methyl-2-oxopentanoate + H+ + Nicotinamide adenine dinucleotide - reduced  (cytosol)
   Genes: WP_009048099.1 or WP_038635529.1

15. 2-Oxo-4-methyl-3-carboxypentanoate decarboxylation, EC 1.1.1.85
   3-Carboxy-4-methyl-2-oxopentanoate + H+ → 4-Methyl-2-oxopentanoate + CO2  (cytosol)
   Genes: none (spontaneous)

16. 3-isopropylmalate dehydratase, EC 4.2.1.33
   3-Carboxy-2-hydroxy-4-methylpentanoate ⇌ 2-Isopropylmaleate + H2O  (cytosol)
   Genes: WP_009043027.1 and WP_016704914.1

17. L-threonine deaminase, EC 4.3.1.19
   L-Threonine → 2-Oxobutanoate + Ammonium  (cytosol)
   Genes: WP_038632016.1 or WP_038636019.1 or WP_080710538.1

18. 2-aceto-2-hydroxybutanoate synthase, EC 2.2.1.6
   2-Oxobutanoate + H+ + Pyruvate → (S)-2-Aceto-2-hydroxybutanoate + CO2  (cytosol)
   Genes: WP_007924620.1 and WP_007924621.1

19. Ketol-acid reductoisomerase (2-Acetolactate), EC 1.1.1.86
   (S)-2-Aceto-2-hydroxybutanoate + H+ + Nicotinamide adenine dinucleotide phosphate - reduced ⇌ (R)-2,3-Dihydroxy-3-methylpentanoate + Nicotinamide adenine dinucleotide phosphate  (cytosol)
   Genes: WP_007959661.1

20. Dihydroxy-acid dehydratase (2,3-dihydroxy-3-methylpentanoate), EC 4.2.1.9
   (R)-2,3-Dihydroxy-3-methylpentanoate → (S)-3-Methyl-2-oxopentanoate + H2O  (cytosol)
   Genes: WP_007930096.1 or WP_038634476.1 or WP_038636062.1

Subsystem: Valine, leucine, and isoleucine metabolism